Pathway: Starch and sucrose metabolism - Shewanella oneidensis
KEGG pathway son00500
Organism: Shewanella oneidensis (Prokaryotes > Bacteria > other Gammaproteobacteria > Shewanella)
Projected from a reference pathway through KEGG orthologs, so not all of it need apply to this organism.
Class: Metabolism > Carbohydrate metabolism

[Glycogen biosynthesis, glucose-1P => glycogen/starch (module M00854, complete in this genome)]
(1) D-Glucose 1-phosphate => UDP-glucose. UTP + D-Glucose 1-phosphate <=> Diphosphate + UDP-glucose (R00289, EC 2.7.7.9). Catalysed by UTP--glucose-1-phosphate uridylyltransferase: galU (SO_1665).
(2) UDP-glucose => Amylose. Reaction R00292. No gene is listed for this step.
(3) From the substrate of step 1: D-Glucose 1-phosphate => ADP-glucose. ATP + D-Glucose 1-phosphate <=> Diphosphate + ADP-glucose (R00948, EC 2.7.7.27). Catalysed by glucose-1-phosphate adenylyltransferase: glgC (SO_1498).
(4) ADP-glucose => Amylose. ADP-glucose + Amylose <=> ADP + Amylose (R02421, EC 2.4.1.21). Catalysed by starch synthase: glgA (SO_1499).
(5) Amylose <=> Starch (R02110, EC 2.4.1.18). Catalysed by 1,4-alpha-glucan branching enzyme: glgB (SO_1494).

[Glycogen degradation, glycogen => glucose-6P (module M00855, partly present)]
(1) Starch => D-Glucose 1-phosphate. Starch + Orthophosphate <=> Amylose + D-Glucose 1-phosphate (R02111, EC 2.4.1.1). Catalysed by glycogen phosphorylase: glgP (SO_1496); 4-alpha-glucanotransferase: malQ (SO_1493).
(2) D-Glucose 1-phosphate <=> D-Glucose 6-phosphate (R08639, EC 5.4.2.2). Catalysed by phosphoglucomutase: pgm (SO_2336).

[Further reactions]
  Starch => Maltodextrin. Starch + n H2O <=> (n+1) Maltodextrin (R11261, EC 3.2.1.68). Catalysed by isoamylase: glgX (SO_1495).
  D-Glucose 6-phosphate <=> D-Fructose 6-phosphate (R00771, EC 5.3.1.9). Catalysed by glucose-6-phosphate isomerase: pgi (SO_3547).
  alpha,alpha-Trehalose => alpha,alpha'-Trehalose 6-phosphate. alpha,alpha-Trehalose + Protein N(pi)-phospho-L-histidine <=> alpha,alpha'-Trehalose 6-phosphate + Protein histidine (R02780, EC 2.7.1.201). Catalysed by sugar PTS system EIIA component: crr (SO_2236).
  Starch => D-Glucose. Starch + H2O <=> D-Glucose + Starch (R01790, EC 3.2.1.3). Catalysed by glucoamylase: cga (SO_2459).
  Maltose => D-Glucose. Maltose + H2O <=> 2 D-Glucose (R00028, EC 3.2.1.20). Catalysed by alpha-glucosidase: algA (SO_2213), susB (SO_2450).
  Maltose => Maltose 6'-phosphate. Protein N(pi)-phospho-L-histidine + Maltose <=> Protein histidine + Maltose 6'-phosphate (R04111, EC 2.7.1.208). Catalysed by sugar PTS system EIIA component: crr.
  Maltose => D-Glucose + Amylose. Amylose + n D-Glucose <=> n Maltose (R05196, EC 2.4.1.25). Catalysed by 4-alpha-glucanotransferase: malQ.
  Dextrin => D-Glucose. Dextrin + H2O <=> D-Glucose + Dextrin (R01791, EC 3.2.1.3). Catalysed by glucoamylase: cga.
  Sucrose => D-Glucose + D-Fructose. Sucrose + H2O <=> D-Fructose + D-Glucose (R00801, EC 3.2.1.20). Catalysed by alpha-glucosidase: algA, susB.
  D-Fructose => D-Fructose 6-phosphate. ATP + D-Fructose <=> ADP + D-Fructose 6-phosphate (R00760, EC 2.7.1.4). Catalysed by fructokinase: hexA (SO_1656).

[Modules complete in this genome]
  Glycogen biosynthesis, glucose-1P => glycogen/starch (M00854)
